Organism: Nostoc commune NIES-4072. Proteins placed by automatic annotation (unreviewed entries).

Sub-pathway: D-glyceraldehyde 3-phosphate and acetaldehyde from 2-deoxy-alpha-D-ribose 1-phosphate
Step 2 of 2: deoxyribose-phosphate aldolase (EC 4.1.2.4). Genes: deoC (NIES4072_58830, A0A2R5FTT9)
  2-deoxy-D-ribose 5-phosphate = D-glyceraldehyde 3-phosphate + acetaldehyde [RHEA:12821]

Pathway: 2-deoxy-D-ribose 1-phosphate degradation (carbohydrate degradation) in Nostoc commune NIES-4072.
